EMBL GEMs Filomicrobium insigne CGMCC 1 6497: Fatty acid activation
Organism: Filomicrobium insigne CGMCC 1 6497
3 reactions and 1 gene.
The model file names no subsystems; reactions are grouped by the subsystem or pathway that their identifiers have in BiGG, VMH, KEGG or MetaCyc, so a group may be only a fragment of its pathway.

- ATP + CoA + Hexadecanoate (n-C16:0) → AMP + Palmitoyl-CoA (n-C16:0CoA) + Diphosphate in the cytosol. Fatty acid  CoA ligase  hexadecanoate (EC 6.2.1.3), encoded by WP_090229290.1.
- ATP + CoA + Hexadecenoate (n-C16:1) → AMP + Hexadecenoyl-CoA (n-C16:1CoA) + Diphosphate in the cytosol. Fatty acid  CoA ligase  hexadecenoate, encoded by WP_090229290.1.
- ATP + CoA + Octadecenoate (n-C18:1) → AMP + Octadecenoyl-CoA (n-C18:1CoA) + Diphosphate in the cytosol. Fatty acid  CoA ligase  octadecenoate, encoded by WP_090229290.1.